4 hydroxyphenylacetate catabolism in Marininema mesophilum DSM 45610
Subsystem of EMBL GEMs Marininema mesophilum DSM 45610, a genome-scale metabolic model of Marininema mesophilum DSM 45610. It holds 6 reactions and 1 gene.
The model file names no subsystems; reactions are grouped by the subsystem or pathway that their identifiers have in BiGG, VMH, KEGG or MetaCyc, so a group may be only a fragment of its pathway.

reaction | equation | compartment | EC | gene rule | PMID
3 4 dihydroxyphenylacetate 2 3 dioxygenase | O2 + 3-4-Dihydroxyphenylacetate → H+ + 2-Hydroxy-5-carboxymethylmuconate-Semialdehyde | cytosol | 1.13.11.15 | - | -
4 carboxy 2 hydroxymuconate 6 semialdehyde dehydrogenase | H2O + NAD+ + 2-Hydroxy-5-carboxymethylmuconate-Semialdehyde → 2 H+ + NADH + 5-Carboxymethyl-2-hydroxymuconate | cytosol | 1.2.1.60 | - | -
5 carboxymethyl 2 hydroxymuconate delta isomerase | 5-Carboxymethyl-2-hydroxymuconate → 5-Carboxy-2-oxohept-3-enedioate | cytosol | 5.3.3.10 | - | -
5 carboxy 2 oxohept 3 enedioate decarboxylation | H+ + 5-Carboxy-2-oxohept-3-enedioate → CO2 + 2-Hydroxyhepta-2-4-dienedioate | cytosol | - | WP_091735416.1 | -
2hh24dd hydratase | H2O + 2-Hydroxyhepta-2-4-dienedioate → 4-Hydroxy-2-ketopimelate | cytosol | - | - | -
4h2kpi Lyase | 4-Hydroxy-2-ketopimelate → Pyruvate + Succinic semialdehyde | cytosol | 4.1.2.52 | - | -